Organism: Tripterygium wilfordii
Source: MapMan bin assignment (PLAZA 5.0)

Sn-glycerol-3-phosphate acyltransferase (2):
TWI74G0956, TWI14G1272

Sn-glycerol-3-phosphate acyltransferase (2):
TWI15G0163, TWI63G1665

MapMan bin: Cell wall organisation > cutin and suberin > cuticular lipid formation > monoacylglyceryl ester monomer biosynthesis
Identifier: 21.9.1.5
Parent bin: Cell wall organisation > cutin and suberin > cuticular lipid formation
Child terms with annotated genes: Cell wall organisation > cutin and suberin > cuticular lipid formation > monoacylglyceryl ester monomer biosynthesis > cutin sn-glycerol-3-phosphate acyltransferase (2); Cell wall organisation > cutin and suberin > cuticular lipid formation > monoacylglyceryl ester monomer biosynthesis > suberin sn-glycerol-3-phosphate acyltransferase (2)
